Organism: Saccharothrix syringae. Proteins placed by automatic annotation (unreviewed entries).

Sub-pathway: L-tryptophan from chorismate
Step 1 of 5: anthranilate synthase (EC 4.1.3.27). Genes: trpE (EKG83_38445, A0A5Q0H8H6)
  chorismate + L-glutamine = anthranilate + pyruvate + L-glutamate + H(+) [RHEA:21732]
Step 2 of 5: anthranilate phosphoribosyltransferase (EC 2.4.2.18). Genes: trpD (EKG83_07955, A0A5Q0GTT0)
  N-(5-phospho-beta-D-ribosyl)anthranilate + diphosphate = 5-phospho-alpha-D-ribose 1-diphosphate + anthranilate [RHEA:11768]
Step 3 of 5: phosphoribosylanthranilate isomerase (EC 5.3.1.24). Genes: trpF (EKG83_33120, A0A5Q0H6N3)
  N-(5-phospho-beta-D-ribosyl)anthranilate = 1-(2-carboxyphenylamino)-1-deoxy-D-ribulose 5-phosphate [RHEA:21540]
Step 4 of 5: indole-3-glycerol-phosphate synthase (EC 4.1.1.48). Genes: trpC (EKG83_38435, A0A5Q0H8H9)
  1-(2-carboxyphenylamino)-1-deoxy-D-ribulose 5-phosphate + H(+) = (1S,2R)-1-C-(indol-3-yl)glycerol 3-phosphate + CO2 + H2O [RHEA:23476]
Step 5 of 5: tryptophan synthase (EC 4.2.1.20). Genes: trpA (EKG83_20290, A0A5Q0H0M9), trpA (EKG83_38425, A0A5Q0H9A2), trpB (EKG83_38430, A0A5Q0H9C0), trpB (EKG83_20295, A0A5Q0HDI1)
  (1S,2R)-1-C-(indol-3-yl)glycerol 3-phosphate + L-serine = D-glyceraldehyde 3-phosphate + L-tryptophan + H2O [RHEA:10532]

Pathway: L-tryptophan biosynthesis (amino-acid biosynthesis) in Saccharothrix syringae.
